Pyridoxal 5'-phosphate biosynthesis in Clavibacter sepedonicus

Class: Cofactor biosynthesis. Proteins placed by automatic annotation (unreviewed entries).

Member: pyridoxal 5'-phosphate synthase (glutamine hydrolyzing) (EC 4.3.3.6). Genes: pdxS (CMS0713, B0REB5)
  aldehydo-D-ribose 5-phosphate + D-glyceraldehyde 3-phosphate + L-glutamine = pyridoxal 5'-phosphate + L-glutamate + phosphate + 3 H2O + H(+) [RHEA:31507]
